Organism: Brassica napus. Proteins placed by automatic annotation (unreviewed entries).

Sub-pathway: XMP from IMP
Step 1 of 1: IMP dehydrogenase (EC 1.1.1.205). Genes: BnaC05g12460D (GSBRNA2T00054175001, A0A078H7D0), BnaA06g10940D (GSBRNA2T00057955001, A0A078HCA2)
  IMP + NAD(+) + H2O = XMP + NADH + H(+) [RHEA:11708]

Pathway: XMP biosynthesis via de novo pathway (purine metabolism) in Brassica napus.
